L-phenylalanine biosynthesis in Mycobacterium shinjukuense

Class: Amino-acid biosynthesis. Proteins placed by automatic annotation (unreviewed entries).

Sub-pathway: phenylpyruvate from prephenate
Step 1 of 1: prephenate dehydratase (EC 4.2.1.51). Genes: pheA (MSHI_34380, A0A7I7MUJ0)
  prephenate + H(+) = 3-phenylpyruvate + CO2 + H2O [RHEA:21648]
